Organism: Populus trichocarpa
Source: PlantGSEA

Genes (2):
- Potri.005G130400
- Potri.007G033700

Gene set: KEGG_PHOTOSYSTEM_II_OXYGEN-EVOLVING_ENHANCER_PROTEIN_1
photosystem II oxygen-evolving enhancer protein 1
